MapMan bin: Chromatin organisation > nucleosome remodeling > SWR1 chromatin remodeling complex > methylation reader component MBD9
Species: Lonicera japonica
Database: MapMan bin assignment (PLAZA 5.0)
Identifier: 12.4.4.6
Parent bin: Chromatin organisation > nucleosome remodeling > SWR1 chromatin remodeling complex

Genes assigned to this bin (2):
- Lj7A591T75
- Lj6C805G5
